3-deoxy-D-manno-octulosonate biosynthesis in Lwoffella lincolnii

Class: Carbohydrate biosynthesis. Proteins placed by automatic annotation (unreviewed entries).

Sub-pathway: 3-deoxy-D-manno-octulosonate from D-ribulose 5-phosphate
Step 2 of 3: 3-deoxy-8-phosphooctulonate synthase (EC 2.5.1.55). Genes: kdsA (B0682_04720, A0A1T0CHS1)
  D-arabinose 5-phosphate + phosphoenolpyruvate + H2O = 3-deoxy-alpha-D-manno-2-octulosonate-8-phosphate + phosphate [RHEA:14053]
